Organism: Methanoculleus bourgensis MS2. Proteins placed by automatic annotation (unreviewed entries).

Other members. Genes: thyA (BN140_1652, I7L009)

Pathway: dTTP biosynthesis (pyrimidine metabolism) in Methanoculleus bourgensis MS2.
